1982626.4 (emmamglass/ProbioticsAndWomensHealth): Exchange and demand reactions
Organism: Faecalibacillus intestinalis
50 reactions.

Boundary reactions, extracellular, both ways: Fe2+; Oxaloacetate; Folate; K+; Guanosine; Citrate; BIOT; Nicotinamide; Citrulline; L-Phenylalanine; L-Proline; Adenosine; L-Leucine; Ca2+; L-Methionine; Riboflavin; Deoxycytidine; L-Tyrosine; L-Tryptophan; L-Glutamate; Thiamin; Na+; Co2+; PAN; Cl-; L-Valine; Mn2+; Pyridoxol; Tetrathionate; Mg; Phosphate; Thyminose; H2O; H+; Sulfite; methymenaquinol 7; L-Alanine; L-Arginine; L-Asparagine; L-Aspartate; L-Cysteine; L-Glutamine; Glycine; L-Histidine; L-Isoleucine; L-Lysine; L-Serine; L-Threonine; D-Glucose.
Boundary reactions, cytosol, leaves the system: Biomass.